PlantSEED subsystem: CDP-diacylglycerol biosynthesis

Organism: Zea mays. PlantSEED functional roles with their genes and reactions; genes were assigned by protein similarity to curated Arabidopsis enzymes.

Glycerol-3-phosphate dehydrogenase [NAD+] (EC 1.1.1.8)
  genes: LOC100383152 (GRMZM2G063258_P05), LOC100191807 (GRMZM2G173195_P01), LOC100273065 (GRMZM2G090747_P01), LOC100273469 (GRMZM2G155348_P03), LOC100284124 (GRMZM6G161711_P01)
  NAD + Glycerol-3-phosphate <=> NADH + H+ + Glycerone-phosphate
Glycerol-3-phosphate acyltransferase (EC 2.3.1.15)
  genes: LOC100382209 (GRMZM2G165681_P01), LOC100279795 (GRMZM2G123987_P01), LOC100281851 (GRMZM2G156729_P01), LOC103648202 (GRMZM2G070304_P01), LOC100382138 (GRMZM2G177150_P01), LOC100382183 (GRMZM2G065203_P01), LOC100285746 (GRMZM2G159890_P01)
  Glycerol-3-phosphate + Acyl-[acyl-carrier protein] <=> ACP + ACYL-SN-GLYCEROL-3P
  Glycerol-3-phosphate + Palmitoyl-CoA <=> CoA + 1-Palmitoylglycerol 3-phosphate
  Glycerol-3-phosphate + strcoa <=> CoA + 1-octadecanoyl-sn-glycerol 3-phosphate
1-acyl-sn-glycerol-3-phosphate acyltransferase (EC 2.3.1.51)
  genes: LOC100282633 (GRMZM2G079109_P01), LOC100282234 (GRMZM5G878139_P01), LOC732844 (GRMZM2G037104_P01), LOC100304330 (GRMZM2G135027_P01), LOC100285585 (GRMZM2G014981_P01), LOC100193648 (GRMZM2G096010_P01), LOC103637104 (GRMZM2G517332_P01), GRMZM2G033926_P01, LOC103642173 (GRMZM5G814035_P01), LOC103642173 (GRMZM2G125083_P01)
  Acyl-[acyl-carrier protein] + ACYL-SN-GLYCEROL-3P <=> ACP + L-PHOSPHATIDATE
  Palmitoyl-CoA + 1-Palmitoylglycerol 3-phosphate <=> CoA + dipalmitoyl phosphatidate
Phosphatidate cytidylyltransferase (EC 2.7.7.41)
  genes: LOC100283421 (GRMZM2G027043_P01), LOC100284256 (GRMZM2G156983_P05), LOC100284256 (GRMZM2G053711_P05), LOC100194409 (GRMZM5G825110_P02), LOC100284896 (GRMZM2G062416_P03), LOC100284438 (GRMZM2G452529_P01)
  CTP + H+ + dipalmitoyl phosphatidate <=> PPi + CDP-1,2-dipalmitoylglycerol
  CTP + H+ + 1,2-(9Z-octadecenoyl)-sn-glycero-3-phosphate <=> PPi + CDP-1,2-dioctadecenoylglycerol
CDP-diacylglycerol--glycerol-3-phosphate 3-phosphatidyltransferase (EC 2.7.8.5)
  genes: GRMZM2G154041_P01, LOC100281305 (GRMZM2G109967_P02), GRMZM2G465994_P01, GRMZM2G178082_P01, GRMZM2G160356_P01, LOC100284703 (GRMZM2G124313_P01)
  Glycerol-3-phosphate + CDP-1,2-dipalmitoylglycerol <=> CMP + H+ + 1,2-dipalmitoyl-phosphatidylglycerol-phosphate
  Glycerol-3-phosphate + CDP-1-18:1(9Z)-2-16:0-glycerol <=> CMP + H+ + phosphatidylglycerophosphate (1-18:1(9Z), 2-16:1)

Class: Lipids

MetaCyc pathways covered: CDP-diacylglycerol biosynthesis I; CDP-diacylglycerol biosynthesis II